A KEGG organism pathway
Organism: Polyodon spathula (Mississippi paddlefish) (Eukaryotes > Animals > Fishes > other Actinopterygii)
Derived from the reference map by orthology, which does not show that the pathway is active here.

## Reaction sequence 1
1) Uracil <=> 5,6-Dihydrouracil. 5,6-Dihydrouracil + NADP+ <=> Uracil + NADPH + H+ (R00978, EC 1.3.1.2). Catalysed by dihydropyrimidine dehydrogenase (NADP+): 121330800.
2) 5,6-Dihydrouracil <=> 3-Ureidopropionate. 5,6-Dihydrouracil + H2O <=> 3-Ureidopropionate (R02269, EC 3.5.2.2). Catalysed by dihydropyrimidinase: dpys (121313260).
3) 3-Ureidopropionate => beta-Alanine. 3-Ureidopropionate + H2O <=> beta-Alanine + CO2 + Ammonia (R00905, EC 3.5.1.6). Catalysed by beta-ureidopropionase: upb1 (121307705).
4) New starting compound: Thymine <=> (R)-5,6-Dihydrothymine. (R)-5,6-Dihydrothymine + NADP+ <=> Thymine + NADPH + H+ (R01415, EC 1.3.1.2). Catalysed by dihydropyrimidine dehydrogenase (NADP+): 121330800.
5) (R)-5,6-Dihydrothymine <=> (R)-3-Ureidoisobutyrate. (R)-5,6-Dihydrothymine + H2O <=> (R)-3-Ureidoisobutyrate (R03055, EC 3.5.2.2). Catalysed by dihydropyrimidinase: dpys.
6) (R)-3-Ureidoisobutyrate => (R)-3-Amino-2-methylpropanoate. (R)-3-Ureidoisobutyrate + H2O <=> (R)-3-Amino-2-methylpropanoate + CO2 + Ammonia (R04666, EC 3.5.1.6). Catalysed by beta-ureidopropionase: upb1.

## Reaction sequence 2
1) UDP => dUDP. dUDP + Thioredoxin disulfide + H2O <=> Thioredoxin + UDP (R02018, EC 1.17.4.1). Catalysed by ribonucleoside-diphosphate reductase subunit M1: rrm1 (121302884); ribonucleoside-diphosphate reductase subunit M2: 121308376, rrm2b (121314935), 121315396, 121317530.
2) dUDP <=> dUTP. ATP + dUDP <=> ADP + dUTP (R02331, EC 2.7.4.6). Catalysed by nucleoside-diphosphate kinase: 121295623, 121295624, 121296075, 121296076, nme3 (121300880), nme6 (121317359), 121320577, 121327756, nme4 (121331028); adenylate/nucleoside-diphosphate kinase: ak9 (121315640).
3) dUTP => dUMP. dUTP + H2O <=> dUMP + Diphosphate (R02100, EC 3.6.1.23). Catalysed by dUTP diphosphatase: 121294840, 121298773, 121320378.
4) dUMP => dTMP. dUMP + 5,10-Methylenetetrahydrofolate <=> Dihydrofolate + dTMP (R02101, EC 2.1.1.45). Catalysed by thymidylate synthase: 121308419.
5) dTMP => dTDP. ATP + dTMP <=> ADP + dTDP (R02094, EC 2.7.4.9). Catalysed by dTMP kinase: dtymk (121323223), 121327272.
6) dTDP <=> dTTP. ATP + dTDP <=> ADP + dTTP (R02093, EC 2.7.4.6). Catalysed by nucleoside-diphosphate kinase: 121295623, 121295624, 121296075, 121296076, nme3, nme6, 121320577, 121327756, nme4; adenylate/nucleoside-diphosphate kinase: ak9.

## Reaction sequence 3
1) UMP <=> UDP. ATP + UMP <=> ADP + UDP (R00158, EC 2.7.4.14). Catalysed by UMP-CMP kinase: 121327187, 121331256; UMP-CMP kinase 2, mitochondrial: cmpk2 (121315363).
2) UDP <=> UTP. ATP + UDP <=> ADP + UTP (R00156, EC 2.7.4.6). Catalysed by nucleoside-diphosphate kinase: 121295623, 121295624, 121296075, 121296076, nme3, nme6, 121320577, 121327756, nme4; adenylate/nucleoside-diphosphate kinase: ak9.
3) UTP => CTP. ATP + UTP + Ammonia <=> ADP + Orthophosphate + CTP (R00571, EC 6.3.4.2). Catalysed by CTP synthase: 121308215. Alternatively: ATP + UTP + L-Glutamine + H2O <=> ADP + Orthophosphate + CTP + L-Glutamate (R00573, EC 6.3.4.2). Catalysed by CTP synthase: 121308215.
4) CTP <=> CDP. ATP + CDP <=> ADP + CTP (R00570, EC 2.7.4.6). Catalysed by nucleoside-diphosphate kinase: 121295623, 121295624, 121296075, 121296076, nme3, nme6, 121320577, 121327756, nme4; adenylate/nucleoside-diphosphate kinase: ak9.

## Reaction sequence 4
1) ADP => dADP. dADP + Thioredoxin disulfide + H2O <=> Thioredoxin + ADP (R02017, EC 1.17.4.1). Catalysed by ribonucleoside-diphosphate reductase subunit M1: rrm1; ribonucleoside-diphosphate reductase subunit M2: 121308376, rrm2b, 121315396, 121317530.
2) dADP => dATP. ATP + dADP <=> ADP + dATP (R01137, EC 2.7.4.6). Catalysed by nucleoside-diphosphate kinase: 121295623, 121295624, 121296075, 121296076, nme3, nme6, 121320577, 121327756, nme4; adenylate/nucleoside-diphosphate kinase: ak9.
3) New starting compound: GDP => dGDP. dGDP + Thioredoxin disulfide + H2O <=> GDP + Thioredoxin (R02019, EC 1.17.4.1). Catalysed by ribonucleoside-diphosphate reductase subunit M1: rrm1; ribonucleoside-diphosphate reductase subunit M2: 121308376, rrm2b, 121315396, 121317530.
4) dGDP => dGTP. ATP + dGDP <=> ADP + dGTP (R01857, EC 2.7.4.6). Catalysed by nucleoside-diphosphate kinase: 121295623, 121295624, 121296075, 121296076, nme3, nme6, 121320577, 121327756, nme4; adenylate/nucleoside-diphosphate kinase: ak9.
5) New starting compound: CDP => dCDP. dCDP + Thioredoxin disulfide + H2O <=> Thioredoxin + CDP (R02024, EC 1.17.4.1). Catalysed by ribonucleoside-diphosphate reductase subunit M1: rrm1; ribonucleoside-diphosphate reductase subunit M2: 121308376, rrm2b, 121315396, 121317530.
6) dCDP <=> dCTP. ATP + dCDP <=> ADP + dCTP (R02326, EC 2.7.4.6). Catalysed by nucleoside-diphosphate kinase: 121295623, 121295624, 121296075, 121296076, nme3, nme6, 121320577, 121327756, nme4; adenylate/nucleoside-diphosphate kinase: ak9.
7) New starting compound: UDP => dUDP. Reaction R02018 (rrm1, 121308376, rrm2b, 121315396, 121317530), as in step 1 of reaction sequence 2.
8) dUDP <=> dUTP. Reaction R02331 (121295623, 121295624, 121296075, 121296076, nme3, nme6, 121320577, 121327756, nme4, ak9), as in step 2 of reaction sequence 2.

## Reaction sequence 5
1) L-Glutamine => Carbamoyl phosphate. 2 ATP + L-Glutamine + HCO3- + H2O <=> 2 ADP + Orthophosphate + L-Glutamate + Carbamoyl phosphate (R00575, EC 6.3.5.5). Catalysed by carbamoyl-phosphate synthase / aspartate carbamoyltransferase / dihydroorotase: cad (121315552).
2) Carbamoyl phosphate => N-Carbamoyl-L-aspartate. Carbamoyl phosphate + L-Aspartate <=> Orthophosphate + N-Carbamoyl-L-aspartate (R01397, EC 2.1.3.2). Catalysed by carbamoyl-phosphate synthase / aspartate carbamoyltransferase / dihydroorotase: cad.
3) N-Carbamoyl-L-aspartate <=> (S)-Dihydroorotate. (S)-Dihydroorotate + H2O <=> N-Carbamoyl-L-aspartate (R01993, EC 3.5.2.3). Catalysed by carbamoyl-phosphate synthase / aspartate carbamoyltransferase / dihydroorotase: cad.
4) (S)-Dihydroorotate <=> Orotate. (S)-Dihydroorotate + Quinone <=> Orotate + Hydroquinone (R01868, EC 1.3.5.2). Catalysed by dihydroorotate dehydrogenase: dhodh (121326130).
5) Orotate + 5-Phospho-alpha-D-ribose 1-diphosphate <=> Orotidine 5'-phosphate. Orotidine 5'-phosphate + Diphosphate <=> Orotate + 5-Phospho-alpha-D-ribose 1-diphosphate (R01870, EC 2.4.2.10). Catalysed by uridine monophosphate synthetase: umps (121322627).
6) Orotidine 5'-phosphate => UMP. Orotidine 5'-phosphate <=> UMP + CO2 (R00965, EC 4.1.1.23). Catalysed by uridine monophosphate synthetase: umps.

## Further reactions
  UMP => Uridine. UMP + H2O <=> Uridine + Orthophosphate (R00963, EC 3.1.3.5). Catalysed by 5'-nucleotidase: 121295113, 121295425, 121303196, 121308378, 121315597, 121317453, 121321731, 121325129, 121330991; 5'-nucleotidase: nt5e (121315429), 121317614.
  Uridine => UMP. ATP + Uridine <=> ADP + UMP (R00964, EC 2.7.1.48). Catalysed by uridine kinase: 121294116, 121298275, uck1 (121309697), si:ch211-243j20.2 (121315557), uckl1b (121319313), 121326914.
  Uracil <=> Pseudouridine 5'-phosphate. Uracil + D-Ribose 5-phosphate <=> Pseudouridine 5'-phosphate + H2O (R01055, EC 4.2.1.70). Catalysed by pseudouridylate synthase / pseudouridine kinase: zgc:136858 (121317836).
  Uridine => UMP. UTP + Uridine <=> UDP + UMP (R00967). Catalysed by uridine kinase: 121294116, 121298275, uck1, si:ch211-243j20.2, uckl1b, 121326914.
  Uridine => UMP. GTP + Uridine <=> GDP + UMP (R00968, EC 2.7.1.48). Catalysed by uridine kinase: 121294116, 121298275, uck1, si:ch211-243j20.2, uckl1b, 121326914.
  Uridine => UMP. ITP + Uridine <=> IDP + UMP (R00970). Catalysed by uridine kinase: 121294116, 121298275, uck1, si:ch211-243j20.2, uckl1b, 121326914.
  Uridine <=> Uracil. Uridine + Orthophosphate <=> Uracil + alpha-D-Ribose 1-phosphate (R01876, EC 2.4.2.3). Catalysed by uridine phosphorylase: 121313197, 121313990, 121323503.
  Uridine => UMP. dGTP + Uridine <=> dGDP + UMP (R01880). Catalysed by uridine kinase: 121294116, 121298275, uck1, si:ch211-243j20.2, uckl1b, 121326914.
  Uridine => UMP. dTTP + Uridine <=> dTDP + UMP (R02097). Catalysed by uridine kinase: 121294116, 121298275, uck1, si:ch211-243j20.2, uckl1b, 121326914.
  Uridine => UMP. dCTP + Uridine <=> dCDP + UMP (R02327). Catalysed by uridine kinase: 121294116, 121298275, uck1, si:ch211-243j20.2, uckl1b, 121326914.
  Uridine => UMP. dUTP + Uridine <=> dUDP + UMP (R02332). Catalysed by uridine kinase: 121294116, 121298275, uck1, si:ch211-243j20.2, uckl1b, 121326914.
  UDP => UMP. UDP + H2O <=> UMP + Orthophosphate (R00155, EC 3.6.1.5, 3.6.1.6). Catalysed by apyrase: entpd8 (121306722), 121308576, 121313858, 121321535, entpd1 (121325967); ectonucleoside triphosphate diphosphohydrolase 5/6: 121315772, 121316873, 121324947, 121329816; soluble calcium-activated nucleotidase 1: cant1b (121295646), 121296255, 121307574; ectonucleoside triphosphate diphosphohydrolase 4: 121302434.
  dUMP => dUDP. ATP + dUMP <=> ADP + dUDP (R02098, EC 2.7.4.9). Catalysed by dTMP kinase: dtymk, 121327272.
  dUMP => Deoxyuridine. dUMP + H2O <=> Deoxyuridine + Orthophosphate (R02102, EC 3.1.3.5, 3.1.3.89). Catalysed by 5'-nucleotidase: 121295113, 121295425, 121303196, 121308378, 121315597, 121317453, 121321731, 121325129, 121330991; 5'-deoxynucleotidase: hddc2 (121316508); 5'-nucleotidase: nt5e, 121317614.
  Deoxyuridine => dUMP. ATP + Deoxyuridine <=> ADP + dUMP (R02099, EC 2.7.1.21). Catalysed by thymidine kinase: 121295293, tk2 (121296325), 121296406.
  Deoxyuridine <=> Uracil. Deoxyuridine + Orthophosphate <=> Uracil + 2-Deoxy-D-ribose 1-phosphate (R02484, EC 2.4.2.3, 2.4.2.4). Catalysed by uridine phosphorylase: 121313197, 121313990, 121323503; thymidine phosphorylase: 121319931.
  dTMP => Thymidine. dTMP + H2O <=> Thymidine + Orthophosphate (R01569, EC 3.1.3.5, 3.1.3.89). Catalysed by 5'-nucleotidase: 121295113, 121295425, 121303196, 121308378, 121315597, 121317453, 121321731, 121325129, 121330991; 5'-deoxynucleotidase: hddc2; 5'-nucleotidase: nt5e, 121317614.
  Thymidine => dTMP. ATP + Thymidine <=> ADP + dTMP (R01567, EC 2.7.1.21). Catalysed by thymidine kinase: 121295293, tk2, 121296406.
  Thymidine <=> Thymine + 2-Deoxy-D-ribose 1-phosphate. Thymidine + Orthophosphate <=> Thymine + 2-Deoxy-D-ribose 1-phosphate (R01570, EC 2.4.2.4). Catalysed by thymidine phosphorylase: 121319931.
  dTDP => dTMP. dTDP + H2O <=> dTMP + Orthophosphate (R02092, EC 3.6.1.5). Catalysed by apyrase: entpd8, 121308576, 121313858, 121321535, entpd1.
  dTTP => dTDP. dTTP + H2O <=> dTDP + Orthophosphate (R02095, EC 3.6.1.5). Catalysed by apyrase: entpd8, 121308576, 121313858, 121321535, entpd1.
  dTTP => dTMP. dTTP + H2O <=> dTMP + Diphosphate (R11323, EC 3.6.1.9, 3.6.1.-). Catalysed by ectonucleotide pyrophosphatase/phosphodiesterase family member 1/3: 121314890, enpp1 (121315886), 121317006; putative bifunctional nucleoside triphosphate pyrophosphatase / methyltransferase: 121328015.
  UTP => UDP. UTP + H2O <=> UDP + Orthophosphate (R00159, EC 3.6.1.5). Catalysed by apyrase: entpd8, 121308576, 121313858, 121321535, entpd1.
  UTP => UMP. UTP + H2O <=> UMP + Diphosphate (R00662, EC 3.6.1.9, 3.6.1.-). Catalysed by ectonucleotide pyrophosphatase/phosphodiesterase family member 1/3: 121314890, enpp1, 121317006; putative bifunctional nucleoside triphosphate pyrophosphatase / methyltransferase: 121328015.
  CTP => CMP. CTP + H2O <=> CMP + Diphosphate (R00515, EC 3.6.1.9, 3.6.1.-). Catalysed by ectonucleotide pyrophosphatase/phosphodiesterase family member 1/3: 121314890, enpp1, 121317006; putative bifunctional nucleoside triphosphate pyrophosphatase / methyltransferase: 121328015.
  Cytidine => CMP. ATP + Cytidine <=> ADP + CMP (R00513, EC 2.7.1.48). Catalysed by uridine kinase: 121294116, 121298275, uck1, si:ch211-243j20.2, uckl1b, 121326914.
  CMP => Cytidine. CMP + H2O <=> Cytidine + Orthophosphate (R00511, EC 3.1.3.5, 3.1.3.91). Catalysed by 5'-nucleotidase: 121295113, 121295425, 121303196, 121308378, 121315597, 121317453, 121321731, 121325129, 121330991; 5'-nucleotidase: nt5e, 121317614; 7-methylguanosine nucleotidase: 121301743, 121312928, 121314731, 121325019.
  Cytidine => CMP. UTP + Cytidine <=> UDP + CMP (R00516). Catalysed by uridine kinase: 121294116, 121298275, uck1, si:ch211-243j20.2, uckl1b, 121326914.
  CMP <=> CDP. ATP + CMP <=> ADP + CDP (R00512, EC 2.7.4.14). Catalysed by UMP-CMP kinase: 121327187, 121331256; UMP-CMP kinase 2, mitochondrial: cmpk2.
  CDP => CMP. CDP + H2O <=> CMP + Orthophosphate (R00514, EC 3.6.1.5). Catalysed by apyrase: entpd8, 121308576, 121313858, 121321535, entpd1.
  dCTP => dCMP. dCTP + H2O <=> dCMP + Diphosphate (R01668, EC 3.6.1.12). Catalysed by dCTP diphosphatase: dctpp1 (121306835).
  dCMP => dUMP. dCMP + H2O <=> dUMP + Ammonia (R01663, EC 3.5.4.12). Catalysed by dCMP deaminase: dctd (121297396).
  dCMP => Deoxycytidine. dCMP + H2O <=> Deoxycytidine + Orthophosphate (R01664, EC 3.1.3.5, 3.1.3.89). Catalysed by 5'-nucleotidase: 121295113, 121295425, 121303196, 121308378, 121315597, 121317453, 121321731, 121325129, 121330991; 5'-deoxynucleotidase: hddc2; 5'-nucleotidase: nt5e, 121317614.
  Deoxycytidine => dCMP. ATP + Deoxycytidine <=> ADP + dCMP (R01666, EC 2.7.1.74). Catalysed by deoxycitidine/deoxyadenosine/deoxyguanosine kinase: 121300169, zgc:110540 (121324157).
  dCMP <=> dCDP. ATP + dCMP <=> ADP + dCDP (R01665, EC 2.7.4.14). Catalysed by UMP-CMP kinase: 121327187, 121331256; UMP-CMP kinase 2, mitochondrial: cmpk2.
  2'-Deoxy-5-hydroxymethylcytidine-5'-diphosphate => 2'-Deoxy-5-hydroxymethylcytidine-5'-triphosphate. 2'-Deoxy-5-hydroxymethylcytidine-5'-diphosphate + ATP <=> 2'-Deoxy-5-hydroxymethylcytidine-5'-triphosphate + ADP (R00139, EC 2.7.4.6). Catalysed by nucleoside-diphosphate kinase: 121295623, 121295624, 121296075, 121296076, nme3, nme6, 121320577, 121327756, nme4.
  Deoxycytidine => Deoxyuridine. Deoxycytidine + H2O <=> Deoxyuridine + Ammonia (R02485, EC 3.5.4.5). Catalysed by cytidine deaminase: 121328253, 121329387.
  Cytidine => CMP. GTP + Cytidine <=> GDP + CMP (R00517, EC 2.7.1.48). Catalysed by uridine kinase: 121294116, 121298275, uck1, si:ch211-243j20.2, uckl1b, 121326914.
  Cytidine => CMP. dATP + Cytidine <=> dADP + CMP (R01548). Catalysed by uridine kinase: 121294116, 121298275, uck1, si:ch211-243j20.2, uckl1b, 121326914.
  Cytidine => Uridine. Cytidine + H2O <=> Uridine + Ammonia (R01878, EC 3.5.4.5). Catalysed by cytidine deaminase: 121328253, 121329387.
  Cytidine => CMP. dGTP + Cytidine <=> dGDP + CMP (R02091). Catalysed by uridine kinase: 121294116, 121298275, uck1, si:ch211-243j20.2, uckl1b, 121326914.
  Cytidine => CMP. dCTP + Cytidine <=> dCDP + CMP (R02371). Catalysed by uridine kinase: 121294116, 121298275, uck1, si:ch211-243j20.2, uckl1b, 121326914.
  Cytidine => CMP. dUTP + Cytidine <=> dUDP + CMP (R02372). Catalysed by uridine kinase: 121294116, 121298275, uck1, si:ch211-243j20.2, uckl1b, 121326914.
  CTP => CDP. CTP + H2O <=> CDP + Orthophosphate (R00569, EC 3.6.1.5). Catalysed by apyrase: entpd8, 121308576, 121313858, 121321535, entpd1.
  P1,P4-Bis(5'-uridyl) tetraphosphate => UTP. P1,P4-Bis(5'-uridyl) tetraphosphate + H2O <=> UTP + UMP (R00969, EC 3.6.1.17). Catalysed by bis(5'-nucleosidyl)-tetraphosphatase: 121304784, nudt2 (121307145).
  Pseudouridine => Pseudouridine 5'-phosphate. ATP + Pseudouridine <=> ADP + Pseudouridine 5'-phosphate (R03315, EC 2.7.1.83). Catalysed by pseudouridylate synthase / pseudouridine kinase: zgc:136858.

This pathway is Pyrimidine metabolism - Polyodon spathula (Mississippi paddlefish).
KEGG pathway pspa00240
Class: Metabolism > Nucleotide metabolism

## Modules complete in this genome
  Pyrimidine degradation, uracil => beta-alanine, thymine => 3-aminoisobutanoate (M00046)
  Pyrimidine ribonucleotide biosynthesis, UMP => UDP/UTP,CDP/CTP (M00052)
  Deoxyribonucleotide biosynthesis, ADP/GDP/CDP/UDP => dATP/dGTP/dCTP/dUTP (M00053)
  Pyrimidine deoxyribonucleotide biosynthesis, UDP => dTTP (M00938)
